Organism: Bos indicus x Bos taurus. Proteins placed by automatic annotation (unreviewed entries).

Member: carnitine O-palmitoyltransferase (EC 2.3.1.21). Genes: CPT1B (A0A4W2BZ57), CPT1A (A0A4W2EBA2)
  (R)-carnitine + hexadecanoyl-CoA = O-hexadecanoyl-(R)-carnitine + CoA [RHEA:12661]
Member: carnitine O-palmitoyltransferase (EC 2.3.1.21); carnitine O-octanoyltransferase (EC 2.3.1.137). Genes: CPT2 (A0A4W2DJF3)
  (R)-carnitine + hexadecanoyl-CoA = O-hexadecanoyl-(R)-carnitine + CoA [RHEA:12661]
  octanoyl-CoA + (R)-carnitine = O-octanoyl-(R)-carnitine + CoA [RHEA:17177]
  4,8-dimethylnonanoyl-CoA + (R)-carnitine = O-4,8-dimethylnonanoyl-(R)-carnitine + CoA [RHEA:44860]
  decanoyl-CoA + (R)-carnitine = O-decanoyl-(R)-carnitine + CoA [RHEA:44828]
  (R)-carnitine + octadecanoyl-CoA = O-octadecanoyl-(R)-carnitine + CoA [RHEA:44840]
  dodecanoyl-CoA + (R)-carnitine = O-dodecanoyl-R-carnitine + CoA [RHEA:40279]
  tetradecanoyl-CoA + (R)-carnitine = O-tetradecanoyl-(R)-carnitine + CoA [RHEA:44832]
  eicosanoyl-CoA + (R)-carnitine = O-eicosanoyl-(R)-carnitine + CoA [RHEA:44844]
  (9Z)-tetradecenoyl-CoA + (R)-carnitine = O-(9Z)-tetradecenoyl-(R)-carnitine + CoA [RHEA:44848]
  (R)-carnitine + (9Z)-octadecenoyl-CoA = O-(9Z)-octadecenoyl-(R)-carnitine + CoA [RHEA:44856]
  (5Z)-tetradecenoyl-CoA + (R)-carnitine = O-(5Z)-tetradecenoyl-(R)-carnitine + CoA [RHEA:44852]
Member: enoyl-CoA hydratase (EC 4.2.1.17); long-chain-3-hydroxyacyl-CoA dehydrogenase (EC 1.1.1.211). Genes: ENSBIXG00000021787.1 (A0A4W2D120)
  a (3S)-3-hydroxyacyl-CoA = a (2E)-enoyl-CoA + H2O [RHEA:16105]
  a 4-saturated-(3S)-3-hydroxyacyl-CoA = a (3E)-enoyl-CoA + H2O [RHEA:20724]
  (3S)-hydroxyhexadecanoyl-CoA + NAD(+) = 3-oxohexadecanoyl-CoA + NADH + H(+) [RHEA:31159]
  (3S)-hydroxydecanoyl-CoA + NAD(+) = 3-oxodecanoyl-CoA + NADH + H(+) [RHEA:31187]
  (3S)-hydroxyhexadecanoyl-CoA = (2E)-hexadecenoyl-CoA + H2O [RHEA:31163]
  (3S)-hydroxyoctanoyl-CoA + NAD(+) = 3-oxooctanoyl-CoA + NADH + H(+) [RHEA:31195]
  (3S)-3-hydroxydodecanoyl-CoA + NAD(+) = 3-oxododecanoyl-CoA + NADH + H(+) [RHEA:31179]
  (3S)-hydroxytetradecanoyl-CoA + NAD(+) = 3-oxotetradecanoyl-CoA + NADH + H(+) [RHEA:31167]
  (3S)-hydroxyoctanoyl-CoA = (2E)-octenoyl-CoA + H2O [RHEA:31199]
  (3S)-3-hydroxydodecanoyl-CoA = (2E)-dodecenoyl-CoA + H2O [RHEA:31075]
  a long-chain (3S)-3-hydroxy fatty acyl-CoA + NAD(+) = a long-chain 3-oxo-fatty acyl-CoA + NADH + H(+) [RHEA:52656]
  1'-[1,2-di-(9Z,12Z-octadecadienoyl)-sn-glycero-3-phospho]-3'-[1-(9Z,12Z-octadecadienoyl)-sn-glycero-3-phospho]-glycerol + (9Z,12Z)-octadecadienoyl-CoA = 1',3'-bis-[1,2-di-(9Z,12Z-octadecadienoyl)-sn-glycero-3-phospho]-glycerol + CoA [RHEA:43672]
  1'-[1,2-di-(9Z,12Z-octadecadienoyl)-sn-glycero-3-phospho]-3'-[1-(9Z,12Z-octadecadienoyl)-sn-glycero-3-phospho]-glycerol + (9Z)-octadecenoyl-CoA = 1'-[1,2-di-(9Z,12Z-octadecadienoyl)-sn-glycero-3-phospho]-3'-[1-(9Z,12Z-octadecadienoyl)-2-(9Z-octadecenoyl)-sn-glycero-3-phospho]-glycerol + CoA [RHEA:43676]
  1'-[1,2-di-(9Z,12Z-octadecadienoyl)-sn-glycero-3-phospho]-3'-[1-(9Z,12Z-octadecadienoyl)-sn-glycero-3-phospho]-glycerol + hexadecanoyl-CoA = 1'-[1,2-di-(9Z,12Z-octadecadienoyl)-sn-glycero-3-phospho]-3'-[1-(9Z,12Z-octadecadienoyl)-2-hexadecanoyl-sn-glycero-3-phospho]-glycerol + CoA [RHEA:43680]
Member: carnitine O-octanoyltransferase (EC 2.3.1.137). Genes: CROT (A0A4W2DFZ2)
  octanoyl-CoA + (R)-carnitine = O-octanoyl-(R)-carnitine + CoA [RHEA:17177]
  4,8-dimethylnonanoyl-CoA + (R)-carnitine = O-4,8-dimethylnonanoyl-(R)-carnitine + CoA [RHEA:44860]
Member: palmitoyl-protein hydrolase (EC 3.1.2.22). Genes: CPT1C (A0A4W2H6R2)
  S-hexadecanoyl-L-cysteinyl-[protein] + H2O = L-cysteinyl-[protein] + hexadecanoate + H(+) [RHEA:19233]
Member: 3-hydroxyacyl-CoA dehydrogenase (EC 1.1.1.35); enoyl-CoA hydratase (EC 4.2.1.17); Delta(3)-Delta(2)-enoyl-CoA isomerase (EC 5.3.3.8). Genes: ENSBIXG00000023758.1 (A0A4W2D844)
  a (3S)-3-hydroxyacyl-CoA + NAD(+) = a 3-oxoacyl-CoA + NADH + H(+) [RHEA:22432]
  a 4-saturated-(3S)-3-hydroxyacyl-CoA = a (3E)-enoyl-CoA + H2O [RHEA:20724]
  a (3E)-enoyl-CoA = a 4-saturated (2E)-enoyl-CoA [RHEA:45228]
  a (3Z)-enoyl-CoA = a 4-saturated (2E)-enoyl-CoA [RHEA:45900]
  (3S)-hydroxyhexadecanoyl-CoA + NAD(+) = 3-oxohexadecanoyl-CoA + NADH + H(+) [RHEA:31159]
  (3S)-hydroxyhexanoyl-CoA = (2E)-hexenoyl-CoA + H2O [RHEA:30547]
  (3S)-hydroxydecanoyl-CoA = (2E)-decenoyl-CoA + H2O [RHEA:31191]
  (3S)-hydroxydecanoyl-CoA + NAD(+) = 3-oxodecanoyl-CoA + NADH + H(+) [RHEA:31187]
  (3E)-decenoyl-CoA = (2E)-decenoyl-CoA [RHEA:45752]
  (3E)-hexenoyl-CoA = (2E)-hexenoyl-CoA [RHEA:45736]
  (3S)-hydroxyhexadecanoyl-CoA = (2E)-hexadecenoyl-CoA + H2O [RHEA:31163]
  (3E,5Z)-tetradecadienoyl-CoA = (2E,5Z)-tetradecadienoyl-CoA [RHEA:47464]
  (3Z)-hexenoyl-CoA = (2E)-hexenoyl-CoA [RHEA:45748]
  (3E,5Z)-octadienoyl-CoA = (2E,5Z)-octadienoyl-CoA [RHEA:49932]
  (2E)-hexadecenedioyl-CoA + H2O = (3S)-hydroxyhexadecanedioyl-CoA [RHEA:40259]
  (2S,3S)-3-hydroxy-2-methylbutanoyl-CoA = (2E)-2-methylbut-2-enoyl-CoA + H2O [RHEA:31119]
  (3S)-hydroxyhexadecanedioyl-CoA + NAD(+) = 3-oxohexadecanedioyl-CoA + NADH + H(+) [RHEA:40267]
Member: enoyl-CoA hydratase 2 (EC 4.2.1.119); (3R)-hydroxyacyl-CoA dehydrogenase (EC 1.1.1.n12); 3alpha,7alpha,12alpha-trihydroxy-5beta-cholest-24-enoyl-CoA hydratase (EC 4.2.1.107). Genes: ENSBIXG00000003889.1 (A0A4W2DPU3)
  a (3R)-3-hydroxyacyl-CoA = a (2E)-enoyl-CoA + H2O [RHEA:26526]
  a (3R)-3-hydroxyacyl-CoA + NAD(+) = a 3-oxoacyl-CoA + NADH + H(+) [RHEA:32711]
  (24R,25R)-3alpha,7alpha,12alpha,24-tetrahydroxy-5beta-cholestan-26-oyl-CoA = (24E)-3alpha,7alpha,12alpha-trihydroxy-5beta-cholest-24-en-26-oyl-CoA + H2O [RHEA:18933]
  (2E)-hexadecenedioyl-CoA + H2O = (3R)-hydroxyhexadecanedioyl-CoA [RHEA:40255]
  (3R)-3-hydroxydecanoyl-CoA + NAD(+) = 3-oxodecanoyl-CoA + NADH + H(+) [RHEA:45832]
  (24R,25R)-3alpha,7alpha,12alpha,24-tetrahydroxy-5beta-cholestan-26-oyl-CoA + NAD(+) = 3alpha,7alpha,12alpha-trihydroxy-24-oxo-5beta-cholestan-26-oyl-CoA + NADH + H(+) [RHEA:47088]
  (2E)-octenoyl-CoA + H2O = (3R)-hydroxyoctanoyl-CoA [RHEA:40187]
  (3R)-3-hydroxydecanoyl-CoA = (2E)-decenoyl-CoA + H2O [RHEA:45992]
  (3R)-hydroxyoctanoyl-CoA + NAD(+) = 3-oxooctanoyl-CoA + NADH + H(+) [RHEA:40191]
  (3R)-hydroxyhexadecanoyl-CoA = (2E)-hexadecenoyl-CoA + H2O [RHEA:39159]
  (3R)-hydroxyhexadecanoyl-CoA + NAD(+) = 3-oxohexadecanoyl-CoA + NADH + H(+) [RHEA:40243]
  (3R)-hydroxyhexadecanedioyl-CoA + NAD(+) = 3-oxohexadecanedioyl-CoA + NADH + H(+) [RHEA:40263]
Member: enoyl-CoA hydratase 2 (EC 4.2.1.119); (3R)-hydroxyacyl-CoA dehydrogenase (EC 1.1.1.n12); 3alpha,7alpha,12alpha-trihydroxy-5beta-cholest-24-enoyl-CoA hydratase (EC 4.2.1.107). Genes: ENSBIXG00000003889.1 (A0A4W2D9U4)
  a (3R)-3-hydroxyacyl-CoA = a (2E)-enoyl-CoA + H2O [RHEA:26526]
  a (3R)-3-hydroxyacyl-CoA + NAD(+) = a 3-oxoacyl-CoA + NADH + H(+) [RHEA:32711]
  (3R)-hydroxyhexadecanoyl-CoA + NAD(+) = 3-oxohexadecanoyl-CoA + NADH + H(+) [RHEA:40243]
  (3R)-hydroxyoctanoyl-CoA + NAD(+) = 3-oxooctanoyl-CoA + NADH + H(+) [RHEA:40191]
  (3R)-3-hydroxydecanoyl-CoA = (2E)-decenoyl-CoA + H2O [RHEA:45992]
  (3R)-hydroxyhexadecanoyl-CoA = (2E)-hexadecenoyl-CoA + H2O [RHEA:39159]
  (2E)-hexadecenedioyl-CoA + H2O = (3R)-hydroxyhexadecanedioyl-CoA [RHEA:40255]
  (24R,25R)-3alpha,7alpha,12alpha,24-tetrahydroxy-5beta-cholestan-26-oyl-CoA + NAD(+) = 3alpha,7alpha,12alpha-trihydroxy-24-oxo-5beta-cholestan-26-oyl-CoA + NADH + H(+) [RHEA:47088]
  (24R,25R)-3alpha,7alpha,12alpha,24-tetrahydroxy-5beta-cholestan-26-oyl-CoA = (24E)-3alpha,7alpha,12alpha-trihydroxy-5beta-cholest-24-en-26-oyl-CoA + H2O [RHEA:18933]
  (3R)-3-hydroxydecanoyl-CoA + NAD(+) = 3-oxodecanoyl-CoA + NADH + H(+) [RHEA:45832]
  (2E)-octenoyl-CoA + H2O = (3R)-hydroxyoctanoyl-CoA [RHEA:40187]
  (3R)-hydroxyhexadecanedioyl-CoA + NAD(+) = 3-oxohexadecanedioyl-CoA + NADH + H(+) [RHEA:40263]
Member: enoyl-CoA hydratase 2 (EC 4.2.1.119); (3R)-hydroxyacyl-CoA dehydrogenase (EC 1.1.1.n12); 3alpha,7alpha,12alpha-trihydroxy-5beta-cholest-24-enoyl-CoA hydratase (EC 4.2.1.107). Genes: ENSBIXG00000003889.1 (A0A4W2ETK7)
  a (3R)-3-hydroxyacyl-CoA = a (2E)-enoyl-CoA + H2O [RHEA:26526]
  a (3R)-3-hydroxyacyl-CoA + NAD(+) = a 3-oxoacyl-CoA + NADH + H(+) [RHEA:32711]
  (3R)-hydroxyhexadecanoyl-CoA + NAD(+) = 3-oxohexadecanoyl-CoA + NADH + H(+) [RHEA:40243]
  (3R)-hydroxyhexadecanedioyl-CoA + NAD(+) = 3-oxohexadecanedioyl-CoA + NADH + H(+) [RHEA:40263]
  (2E)-octenoyl-CoA + H2O = (3R)-hydroxyoctanoyl-CoA [RHEA:40187]
  (24R,25R)-3alpha,7alpha,12alpha,24-tetrahydroxy-5beta-cholestan-26-oyl-CoA + NAD(+) = 3alpha,7alpha,12alpha-trihydroxy-24-oxo-5beta-cholestan-26-oyl-CoA + NADH + H(+) [RHEA:47088]
  (2E)-hexadecenedioyl-CoA + H2O = (3R)-hydroxyhexadecanedioyl-CoA [RHEA:40255]
  (3R)-hydroxyhexadecanoyl-CoA = (2E)-hexadecenoyl-CoA + H2O [RHEA:39159]
  (3R)-3-hydroxydecanoyl-CoA + NAD(+) = 3-oxodecanoyl-CoA + NADH + H(+) [RHEA:45832]
  (3R)-3-hydroxydecanoyl-CoA = (2E)-decenoyl-CoA + H2O [RHEA:45992]
  (24R,25R)-3alpha,7alpha,12alpha,24-tetrahydroxy-5beta-cholestan-26-oyl-CoA = (24E)-3alpha,7alpha,12alpha-trihydroxy-5beta-cholest-24-en-26-oyl-CoA + H2O [RHEA:18933]
  (3R)-hydroxyoctanoyl-CoA + NAD(+) = 3-oxooctanoyl-CoA + NADH + H(+) [RHEA:40191]
Member: enoyl-CoA hydratase 2 (EC 4.2.1.119); (3R)-hydroxyacyl-CoA dehydrogenase (EC 1.1.1.n12); 3alpha,7alpha,12alpha-trihydroxy-5beta-cholest-24-enoyl-CoA hydratase (EC 4.2.1.107). Genes: ENSBIXG00000003889.1 (A0A4W2ETM2)
  a (3R)-3-hydroxyacyl-CoA = a (2E)-enoyl-CoA + H2O [RHEA:26526]
  a (3R)-3-hydroxyacyl-CoA + NAD(+) = a 3-oxoacyl-CoA + NADH + H(+) [RHEA:32711]
  (3R)-3-hydroxydecanoyl-CoA + NAD(+) = 3-oxodecanoyl-CoA + NADH + H(+) [RHEA:45832]
  (24R,25R)-3alpha,7alpha,12alpha,24-tetrahydroxy-5beta-cholestan-26-oyl-CoA = (24E)-3alpha,7alpha,12alpha-trihydroxy-5beta-cholest-24-en-26-oyl-CoA + H2O [RHEA:18933]
  (3R)-hydroxyhexadecanedioyl-CoA + NAD(+) = 3-oxohexadecanedioyl-CoA + NADH + H(+) [RHEA:40263]
  (3R)-hydroxyoctanoyl-CoA + NAD(+) = 3-oxooctanoyl-CoA + NADH + H(+) [RHEA:40191]
  (3R)-hydroxyhexadecanoyl-CoA = (2E)-hexadecenoyl-CoA + H2O [RHEA:39159]
  (2E)-octenoyl-CoA + H2O = (3R)-hydroxyoctanoyl-CoA [RHEA:40187]
  (3R)-3-hydroxydecanoyl-CoA = (2E)-decenoyl-CoA + H2O [RHEA:45992]
  (3R)-hydroxyhexadecanoyl-CoA + NAD(+) = 3-oxohexadecanoyl-CoA + NADH + H(+) [RHEA:40243]
  (24R,25R)-3alpha,7alpha,12alpha,24-tetrahydroxy-5beta-cholestan-26-oyl-CoA + NAD(+) = 3alpha,7alpha,12alpha-trihydroxy-24-oxo-5beta-cholestan-26-oyl-CoA + NADH + H(+) [RHEA:47088]
  (2E)-hexadecenedioyl-CoA + H2O = (3R)-hydroxyhexadecanedioyl-CoA [RHEA:40255]
Member. Genes: ENSBIXG00000021787.1 (A0A4W2CWR2)
  (3S)-hydroxyhexadecanoyl-CoA + NAD(+) = 3-oxohexadecanoyl-CoA + NADH + H(+) [RHEA:31159]
  (3S)-hydroxydecanoyl-CoA + NAD(+) = 3-oxodecanoyl-CoA + NADH + H(+) [RHEA:31187]
  (3S)-hydroxyhexadecanoyl-CoA = (2E)-hexadecenoyl-CoA + H2O [RHEA:31163]
Member. Genes: HNRNPL (A0A4W2E406)
  (3E,5Z,8Z,11Z,14Z)-eicosapentaenoyl-CoA = (2E,4E,8Z,11Z,14Z)-eicosapentaenoyl-CoA [RHEA:45224]
  (3E,5Z)-octadienoyl-CoA = (2E,4E)-octadienoyl-CoA [RHEA:45244]
Other members. Genes: HNRNPL (A0A4W2CDU4), ENSBIXG00000003889.1 (A0A4W2D9H6)

Pathway: fatty acid beta-oxidation (lipid metabolism) in Bos indicus x Bos taurus.
